Pathway: Fructose and mannose metabolism - Streptomyces sediminicola SCSIO 75703
KEGG pathway ssel00051
Organism: Streptomyces sediminicola SCSIO 75703
Genes are placed on KEGG's reference pathway by orthology. The organism may not use every step.
Only part of this genome's gene assignments is listed here.
Class: Metabolism > Carbohydrate metabolism

## Reactions
D-Fructose 1,6-bisphosphate => D-Fructose 6-phosphate. D-Fructose 1,6-bisphosphate + H2O <=> D-Fructose 6-phosphate + Orthophosphate (R00762, EC 3.1.3.11). Catalysed by fructose-1,6-bisphosphatase II: glpX (VM636_10745).
D-Glyceraldehyde 3-phosphate <=> Glycerone phosphate (R01015, EC 5.3.1.1). Catalysed by triosephosphate isomerase (TIM): tpiA (VM636_23160).
D-Fructose 1-phosphate => D-Fructose 1,6-bisphosphate. ATP + D-Fructose 1-phosphate <=> ADP + D-Fructose 1,6-bisphosphate (R13203, EC 2.7.1.56). Catalysed by 1-phosphofructokinase: pfkB (VM636_17770).
D-Mannitol 1-phosphate <=> Mannitol. D-Mannitol 1-phosphate + H2O <=> Mannitol + Orthophosphate (R02167, EC 3.1.3.22). Catalysed by mannitol-1-/sugar-/sorbitol-6-phosphatase: VM636_21500.
